Organism: Lonicera japonica
Source: MapMan bin assignment (PLAZA 5.0)

Genes assigned to this bin (23):
Lj2A1121G85, Lj3C959T17, Lj7C528G7, Lj2A352T41, Lj2C294T20, Lj4A883G25, Lj1A92T27, Lj5A155T99, Lj4A73G44, Lj5A156T88, Lj8A82T52, Lj2A1121T86, Lj8A180T97, Lj4C880G13, Lj4C811T3, Lj3A1008G65, Lj7A544T36, Lj1C94T2, Lj2C341T3, Lj1A984T84, Lj1C1082G15, Lj6A840G36, Lj7C573G7

MapMan bin: Protein modification > protein folding > protein folding catalyst (FKBP)
Identifier: 18.13.2
Parent bin: Protein modification > protein folding
